Biotin metabolism in Entamoeba dispar (strain ATCC PRA-260 / SAW760)
Subsystem of Path2Models BMID000000140639, a genome-scale metabolic model of Entamoeba dispar (strain ATCC PRA-260 / SAW760). It holds 2 reactions and 1 gene.
The model assigns no subsystems; reactions are grouped by the KEGG pathway of their KEGG reaction, so a group may be only a fragment of its pathway. Arrows are two-way because the pipeline did not curate directions.

- H(+) + AMP + Holo-[carboxylase] ⇌ biotinyl-5'-AMP + Apo-[carboxylase] in the intracellular. Biotinyl-5'-AMP:apo-[carboxylase] ligase (AMP-forming) (EC 6.3.4.10, 6.3.4.11, 6.3.4.15, 6.3.4.9), encoded by EDI_165720.
- H(+) + ATP + biotin ⇌ diphosphate(3-) + biotinyl-5'-AMP in the intracellular. biotin:CoA ligase (AMP-forming) (EC 6.2.1.11, 6.3.4.10, 6.3.4.11, 6.3.4.15, 6.3.4.9), encoded by EDI_165720.